Organism: Solanum tuberosum
Source: MapMan bin assignment (PLAZA 5.0)

Biosynthesis (32):
PGSC0003DMG400035116, LOC102592408, PGSC0003DMG400010282, PGSC0003DMG400040479, LOC102581470, LOC102599418, PGSC0003DMG400038901, PGSC0003DMG400044956, LOC102595783, PGSC0003DMG400028154, PGSC0003DMG400042932, LOC102592821, PGSC0003DMG400035440, PGSC0003DMG400038521, PGSC0003DMG400035835, LOC102597227, PGSC0003DMG400038422, PGSC0003DMG400046752, PGSC0003DMG400046681, LOC102579012, PGSC0003DMG400014563, PGSC0003DMG400046095, PGSC0003DMG400037106, PGSC0003DMG400044260, PGSC0003DMG400035908,
PGSC0003DMG400043341, PGSC0003DMG400040894, PGSC0003DMG400036280, PGSC0003DMG400006008, LOC102583076, PGSC0003DMG400034593, LOC102584678

Perception and signal transduction (26):
- LOC102578736 (two-component response regulator ARR2-like)
- LOC102579353 (two-component response regulator ARR17-like)
- LOC102583233 (two-component response regulator ARR17-like)
- LOC102584884 (histidine-containing phosphotransfer protein 4-like)
- LOC102586468 (two-component response regulator ARR1-like)
- LOC102587717 (two-component response regulator ORR24-like)
- LOC102588738 (two-component response regulator ORR9-like)
- LOC102589200 (pseudo histidine-containing phosphotransfer protein 2-like)
- LOC102590336 (two-component response regulator ORR10-like)
- LOC102590747 (histidine-containing phosphotransfer protein 1)
- LOC102593308 (two-component response regulator ARR11)
- LOC102596771 (two-component response regulator ARR2)
- LOC102598455 (two-component response regulator ORR24-like)
- LOC102599826 (two-component response regulator ORR9)
- LOC102601159 (reactive oxygen species modulator 1-like)
- LOC102601166 (two-component response regulator ORR9-like)
- LOC102602758 (two-component response regulator ARR5-like)
- LOC102603297 (histidine-containing phosphotransfer protein 1-like)
- LOC102603756 (histidine kinase 4)
- LOC102606335 (two-component response regulator ARR14)
- PGSC0003DMG400000638
- PGSC0003DMG400006145
- PGSC0003DMG400024578
- PGSC0003DMG400028593
- PGSC0003DMG400034307
- PGSC0003DMG400043646

Conjugation and degradation (46):
- LOC107063220 (zeatin O-glucosyltransferase-like)
- LOC102579626 (zeatin O-glucosyltransferase-like)
- PGSC0003DMG400005960
- LOC102581540 (zeatin O-glucosyltransferase-like)
- CKX3 (cytokinin oxidase/dehydrogenase)
- PGSC0003DMG400000277
- LOC102587505 (zeatin O-glucosyltransferase-like)
- LOC107061995 (zeatin O-xylosyltransferase-like)
- PGSC0003DMG400000432
- PGSC0003DMG400012718
- PGSC0003DMG400012693
- PGSC0003DMG400030265
- PGSC0003DMG402012694
- LOC102603176 (zeatin O-glucosyltransferase-like)
- PGSC0003DMG400029825
- PGSC0003DMG400032511
- LOC102598510 (zeatin O-glucosyltransferase-like)
- PGSC0003DMG400037840
- PGSC0003DMG400016773
- LOC102593364 (zeatin O-glucosyltransferase-like)
- LOC107061087 (zeatin O-glucosyltransferase-like)
- LOC102591248 (putative transcription factor bHLH041)
- PGSC0003DMG400008139
- LOC102595911 (zeatin O-glucosyltransferase-like)
- LOC102598732 (zeatin O-glucosyltransferase-like)
- PGSC0003DMG401029843
- LOC107060850 (zeatin O-glucosyltransferase-like)
- PGSC0003DMG400003754
- LOC107061998 (zeatin O-glucosyltransferase-like)
- LOC102592693 (zeatin O-glucosyltransferase-like)
- PGSC0003DMG400027259
- LOC107060907 (zeatin O-glucosyltransferase-like)
- PGSC0003DMG400029845
- LOC102587175 (zeatin O-glucosyltransferase-like)
- PGSC0003DMG400035370
- PGSC0003DMG400031420
- LOC102583618 (zeatin O-glucosyltransferase-like)
- PGSC0003DMG400012708
- LOC102593031 (zeatin O-glucosyltransferase-like)
- PGSC0003DMG400039453
- LOC102605861 (cytokinin dehydrogenase 7-like)
- LOC107062006 (zeatin O-xylosyltransferase-like)
- PGSC0003DMG400027291
- LOC107061994 (zeatin O-glucosyltransferase-like)
- PGSC0003DMG400029497
- LOC102583768 (zeatin O-glucosyltransferase-like)

Transport (3):
LOC102600750, LOC102586259, LOC102579805

MapMan bin: Phytohormone action > cytokinin
Identifier: 11.4
Parent bin: Phytohormone action
Child terms with annotated genes: Phytohormone action > cytokinin > biosynthesis (32); Phytohormone action > cytokinin > perception and signal transduction (26); Phytohormone action > cytokinin > conjugation and degradation (46); Phytohormone action > cytokinin > transport (3)
